Organism: Hymenobacter polaris. Proteins placed by automatic annotation (unreviewed entries).

Member: molybdopterin molybdotransferase (EC 2.10.1.1). Genes: HHL22_16245 (A0A7Y0AGB2)
  adenylyl-molybdopterin + molybdate = Mo-molybdopterin + AMP + H(+) [RHEA:35047]
Member: GTP 3',8-cyclase (EC 4.1.99.22). Genes: moaA (HHL22_11785, A0A7Y0AEL0)
  GTP + AH2 + S-adenosyl-L-methionine = (8S)-3',8-cyclo-7,8-dihydroguanosine 5'-triphosphate + 5'-deoxyadenosine + L-methionine + A + H(+) [RHEA:49576]
Member: cyclic pyranopterin monophosphate synthase (EC 4.6.1.17). Genes: moaC (HHL22_11800, A0A7Y0AEK3)
  (8S)-3',8-cyclo-7,8-dihydroguanosine 5'-triphosphate = cyclic pyranopterin phosphate + diphosphate [RHEA:49580]
Other members. Genes: HHL22_11790 (A0A7Y0AEL8)

Pathway: molybdopterin biosynthesis (cofactor biosynthesis) in Hymenobacter polaris.
